MapMan bin: Photosynthesis > photophosphorylation > photosystem I > assembly and maintenance > assembly factor (PYG7)
Species: Utricularia gibba
Database: MapMan bin assignment (PLAZA 5.0)
Identifier: 1.1.4.3.5
Parent bin: Photosynthesis > photophosphorylation > photosystem I > assembly and maintenance

Genes assigned to this bin (1):
- unitig_747.g21467
